One subsystem of 9749 (GEMsforTrophicLevels), a genome-scale metabolic model of Delphinapterus leucas: 36 reactions and 19 genes.

- albumin + 608 ATP + 1216 H2O -> 608 ADP + 63 alanine + 27 arginine + 17 asparagine + 36 aspartate + 35 cysteine + 62 glutamate + 20 glutamine + 13 glycine + 619 H+ + 16 histidine + 9 isoleucine + 64 leucine + 60 lysine + 7 methionine + 35 phenylalanine + 608 Pi + 24 proline + 28 serine + 29 threonine + 2 tryptophan + 19 tyrosine + 43 valine in the cytosol. HMR_5258, encoded by ALB.
- albumin [lysosome] + 608 ATP [lysosome] + 1216 H2O [lysosome] -> 608 ADP [lysosome] + 63 alanine [lysosome] + 27 arginine [lysosome] + 17 asparagine [lysosome] + 36 aspartate [lysosome] + 35 cysteine [lysosome] + 62 glutamate [lysosome] + 20 glutamine [lysosome] + 13 glycine [lysosome] + 619 H+ [cytosol] + 16 histidine [lysosome] + 9 isoleucine [lysosome] + 64 leucine [lysosome] + 60 lysine [lysosome] + 7 methionine [lysosome] + 35 phenylalanine [lysosome] + 608 Pi [lysosome] + 24 proline [lysosome] + 28 serine [lysosome] + 29 threonine [lysosome] + 2 tryptophan [lysosome] + 19 tyrosine [lysosome] + 43 valine [lysosome]. HMR_5259, encoded by CTSB or CTSZ or CTSA or CTSF or CTSW or CTSC or CTSO or CTSD or LGMN or CTSK or CTSS or TPP1 or CTSL or LOC111166812 or LOC111171097 or CTSH.
- antichymotrypsin + 422 ATP + 844 H2O -> 422 ADP + 34 alanine + 16 arginine + 19 asparagine + 25 aspartate + 3 cysteine + 29 glutamate + 17 glutamine + 16 glycine + 434 H+ + 9 histidine + 20 isoleucine + 59 leucine + 26 lysine + 14 methionine + 25 phenylalanine + 422 Pi + 16 proline + 30 serine + 29 threonine + 3 tryptophan + 9 tyrosine + 24 valine in the cytosol. HMR_5260, no gene assigned.
- antichymotrypsin + 422 ATP + 844 H2O -> 422 ADP + 34 alanine + 16 arginine + 19 asparagine + 25 aspartate + 3 cysteine + 29 glutamate + 17 glutamine + 16 glycine + 434 H+ + 9 histidine + 20 isoleucine + 59 leucine + 26 lysine + 14 methionine + 25 phenylalanine + 422 Pi + 16 proline + 30 serine + 29 threonine + 3 tryptophan + 9 tyrosine + 24 valine in the lysosome. HMR_5261, encoded by CTSB or CTSZ or CTSA or CTSF or CTSW or CTSC or CTSO or CTSD or LGMN or CTSK or CTSS or TPP1 or CTSL or LOC111166812 or LOC111171097 or CTSH.
- antitrypsin + 417 ATP + 834 H2O -> 417 ADP + 26 alanine + 7 arginine + 19 asparagine + 24 aspartate + 3 cysteine + 32 glutamate + 18 glutamine + 24 glycine + 432 H+ + 13 histidine + 20 isoleucine + 51 leucine + 34 lysine + 10 methionine + 27 phenylalanine + 417 Pi + 19 proline + 25 serine + 30 threonine + 3 tryptophan + 6 tyrosine + 27 valine in the cytosol. HMR_5262, no gene assigned.
- antitrypsin + 417 ATP + 834 H2O -> 417 ADP + 26 alanine + 7 arginine + 19 asparagine + 24 aspartate + 3 cysteine + 32 glutamate + 18 glutamine + 24 glycine + 432 H+ + 13 histidine + 20 isoleucine + 51 leucine + 34 lysine + 10 methionine + 27 phenylalanine + 417 Pi + 19 proline + 25 serine + 30 threonine + 3 tryptophan + 6 tyrosine + 27 valine in the lysosome. HMR_5263, encoded by CTSB or CTSZ or CTSA or CTSF or CTSW or CTSC or CTSO or CTSD or LGMN or CTSK or CTSS or TPP1 or CTSL or LOC111166812 or LOC111171097 or CTSH.
- apoB100 + 4560 ATP + 9120 H2O -> 4560 ADP + 275 alanine + 150 arginine + 247 asparagine + 233 aspartate + 25 cysteine + 298 glutamate + 230 glutamine + 207 glycine + 4584 H+ + 115 histidine + 285 isoleucine + 533 leucine + 357 lysine + 79 methionine + 224 phenylalanine + 4560 Pi + 171 proline + 392 serine + 300 threonine + 37 tryptophan + 151 tyrosine + 252 valine in the cytosol. HMR_5264, no gene assigned.
- apoB100 + 4560 ATP + 9120 H2O -> 4560 ADP + 275 alanine + 150 arginine + 247 asparagine + 233 aspartate + 25 cysteine + 298 glutamate + 230 glutamine + 207 glycine + 4584 H+ + 115 histidine + 285 isoleucine + 533 leucine + 357 lysine + 79 methionine + 224 phenylalanine + 4560 Pi + 171 proline + 392 serine + 300 threonine + 37 tryptophan + 151 tyrosine + 252 valine in the lysosome. HMR_5265, encoded by CTSB or CTSZ or CTSA or CTSF or CTSW or CTSC or CTSO or CTSD or LGMN or CTSK or CTSS or TPP1 or CTSL or LOC111166812 or LOC111171097 or CTSH.
- apo-[ACP] + 123 ATP + 246 H2O -> 123 ADP + 11 alanine + 9 arginine + asparagine + 8 aspartate + 2 cysteine + 5 glutamate + 7 glutamine + 6 glycine + 123 H+ + histidine + 4 isoleucine + 20 leucine + 4 lysine + 5 methionine + 3 phenylalanine + 123 Pi + 9 proline + 8 serine + 6 threonine + 4 tyrosine + 11 valine in the cytosol. HMR_5266, no gene assigned.
- 86 ATP + 172 H2O + mitoApo-[ACP] -> 86 ADP + 3 alanine + arginine + asparagine + 13 aspartate + cysteine + 9 glutamate + 3 glutamine + 3 glycine + 100 H+ + histidine + 8 isoleucine + 10 leucine + 7 lysine + 5 methionine + 3 phenylalanine + 86 Pi + 5 proline + 3 serine + threonine + 4 tyrosine + 6 valine in the mitochondria. HMR_5267, no gene assigned.
- apoC1 + 82 ATP + 164 H2O -> 82 ADP + 5 alanine + 4 arginine + asparagine + 4 aspartate + 8 glutamate + 3 glutamine + 3 glycine + 81 H+ + 4 isoleucine + 12 leucine + 9 lysine + 2 methionine + 4 phenylalanine + 82 Pi + 4 proline + 9 serine + 3 threonine + tryptophan + 7 valine in the cytosol. HMR_5268, no gene assigned.
- apoC2 + 100 ATP + 200 H2O -> 100 ADP + 7 alanine + 2 arginine + asparagine + 4 aspartate + 8 glutamate + 8 glutamine + 5 glycine + 104 H+ + isoleucine + 15 leucine + 6 lysine + 3 methionine + 4 phenylalanine + 100 Pi + 5 proline + 9 serine + 10 threonine + tryptophan + 5 tyrosine + 7 valine in the cytosol. HMR_5269, no gene assigned.
- apoC3 + 98 ATP + 196 H2O -> 98 ADP + 15 alanine + 4 arginine + 7 aspartate + 5 glutamate + 6 glutamine + 3 glycine + 100 H+ + histidine + 11 leucine + 6 lysine + 3 methionine + 4 phenylalanine + 98 Pi + 3 proline + 12 serine + 5 threonine + 3 tryptophan + 2 tyrosine + 9 valine in the cytosol. HMR_5270, no gene assigned.
- 2673 ATP + fibrinogen + 5346 H2O -> 2673 ADP + 134 alanine + 134 arginine + 138 asparagine + 176 aspartate + 48 cysteine + 186 glutamate + 110 glutamine + 262 glycine + 2747 H+ + 62 histidine + 104 isoleucine + 166 leucine + 154 lysine + 48 methionine + 98 phenylalanine + 2673 Pi + 114 proline + 278 serine + 182 threonine + 60 tryptophan + 98 tyrosine + 122 valine in the cytosol. HMR_5271, no gene assigned.
- 2673 ATP + fibrinogen + 5346 H2O -> 2673 ADP + 134 alanine + 134 arginine + 138 asparagine + 176 aspartate + 48 cysteine + 186 glutamate + 110 glutamine + 262 glycine + 2747 H+ + 62 histidine + 104 isoleucine + 166 leucine + 154 lysine + 48 methionine + 98 phenylalanine + 2673 Pi + 114 proline + 278 serine + 182 threonine + 60 tryptophan + 98 tyrosine + 122 valine in the lysosome. HMR_5272, encoded by CTSB or CTSZ or CTSA or CTSF or CTSW or CTSC or CTSO or CTSD or LGMN or CTSK or CTSS or TPP1 or CTSL or LOC111166812 or LOC111171097 or CTSH.
- 405 ATP + 810 H2O + haptoglobin -> 405 ADP + 30 alanine + 9 arginine + 21 asparagine + 25 aspartate + 12 cysteine + 25 glutamate + 17 glutamine + 31 glycine + 411 H+ + 13 histidine + 18 isoleucine + 31 leucine + 35 lysine + 5 methionine + 8 phenylalanine + 405 Pi + 21 proline + 18 serine + 22 threonine + 8 tryptophan + 21 tyrosine + 36 valine in the cytosol. HMR_5273, no gene assigned.
- 405 ATP + 810 H2O + haptoglobin -> 405 ADP + 30 alanine + 9 arginine + 21 asparagine + 25 aspartate + 12 cysteine + 25 glutamate + 17 glutamine + 31 glycine + 411 H+ + 13 histidine + 18 isoleucine + 31 leucine + 35 lysine + 5 methionine + 8 phenylalanine + 405 Pi + 21 proline + 18 serine + 22 threonine + 8 tryptophan + 21 tyrosine + 36 valine in the lysosome. HMR_5274, encoded by CTSB or CTSZ or CTSA or CTSF or CTSW or CTSC or CTSO or CTSD or LGMN or CTSK or CTSS or TPP1 or CTSL or LOC111166812 or LOC111171097 or CTSH.
- 809 ATP + 1618 H2O + plasminogen -> 809 ADP + 37 alanine + 42 arginine + 40 asparagine + 36 aspartate + 48 cysteine + 56 glutamate + 31 glutamine + 62 glycine + 810 H+ + 24 histidine + 22 isoleucine + 48 leucine + 49 lysine + 11 methionine + 21 phenylalanine + 809 Pi + 69 proline + 56 serine + 61 threonine + 19 tryptophan + 30 tyrosine + 48 valine in the cytosol. HMR_5275, no gene assigned.
- 809 ATP + 1618 H2O + plasminogen -> 809 ADP + 37 alanine + 42 arginine + 40 asparagine + 36 aspartate + 48 cysteine + 56 glutamate + 31 glutamine + 62 glycine + 810 H+ + 24 histidine + 22 isoleucine + 48 leucine + 49 lysine + 11 methionine + 21 phenylalanine + 809 Pi + 69 proline + 56 serine + 61 threonine + 19 tryptophan + 30 tyrosine + 48 valine in the lysosome. HMR_5276, encoded by CTSB or CTSZ or CTSA or CTSF or CTSW or CTSC or CTSO or CTSD or LGMN or CTSK or CTSS or TPP1 or CTSL or LOC111166812 or LOC111171097 or CTSH.
- 621 ATP + 1242 H2O + prothrombin -> 621 ADP + 42 alanine + 44 arginine + 25 asparagine + 35 aspartate + 26 cysteine + 51 glutamate + 26 glutamine + 49 glycine + 634 H+ + 13 histidine + 22 isoleucine + 51 leucine + 29 lysine + 9 methionine + 21 phenylalanine + 621 Pi + 33 proline + 38 serine + 36 threonine + 14 tryptophan + 21 tyrosine + 37 valine in the cytosol. HMR_5277, no gene assigned.
- 621 ATP + 1242 H2O + prothrombin -> 621 ADP + 42 alanine + 44 arginine + 25 asparagine + 35 aspartate + 26 cysteine + 51 glutamate + 26 glutamine + 49 glycine + 634 H+ + 13 histidine + 22 isoleucine + 51 leucine + 29 lysine + 9 methionine + 21 phenylalanine + 621 Pi + 33 proline + 38 serine + 36 threonine + 14 tryptophan + 21 tyrosine + 37 valine in the lysosome. HMR_5278, encoded by CTSB or CTSZ or CTSA or CTSF or CTSW or CTSC or CTSO or CTSD or LGMN or CTSK or CTSS or TPP1 or CTSL or LOC111166812 or LOC111171097 or CTSH.
- [apotransferin] + 697 ATP + 1394 H2O -> 697 ADP + 61 alanine + 27 arginine + 34 asparagine + 45 aspartate + 40 cysteine + 42 glutamate + 17 glutamine + 52 glycine + 699 H+ + 19 histidine + 15 isoleucine + 65 leucine + 58 lysine + 10 methionine + 28 phenylalanine + 697 Pi + 32 proline + 41 serine + 30 threonine + 8 tryptophan + 26 tyrosine + 48 valine in the cytosol. HMR_5279, no gene assigned.
- [apotransferin] + 697 ATP + 1394 H2O -> 697 ADP + 61 alanine + 27 arginine + 34 asparagine + 45 aspartate + 40 cysteine + 42 glutamate + 17 glutamine + 52 glycine + 699 H+ + 19 histidine + 15 isoleucine + 65 leucine + 58 lysine + 10 methionine + 28 phenylalanine + 697 Pi + 32 proline + 41 serine + 30 threonine + 8 tryptophan + 26 tyrosine + 48 valine in the lysosome. HMR_5280, encoded by CTSB or CTSZ or CTSA or CTSF or CTSW or CTSC or CTSO or CTSD or LGMN or CTSK or CTSS or TPP1 or CTSL or LOC111166812 or LOC111171097 or CTSH.
- apoE + 316 ATP + 632 H2O -> 316 ADP + 39 alanine + 34 arginine + asparagine + 11 aspartate + 2 cysteine + 40 glutamate + 32 glutamine + 18 glycine + 320 H+ + 2 histidine + 2 isoleucine + 41 leucine + 13 lysine + 8 methionine + 4 phenylalanine + 316 Pi + 8 proline + 14 serine + 12 threonine + 8 tryptophan + 4 tyrosine + 24 valine in the cytosol. HMR_5281, no gene assigned.
- apoE + 316 ATP + 632 H2O -> 316 ADP + 39 alanine + 34 arginine + asparagine + 11 aspartate + 2 cysteine + 40 glutamate + 32 glutamine + 18 glycine + 320 H+ + 2 histidine + 2 isoleucine + 41 leucine + 13 lysine + 8 methionine + 4 phenylalanine + 316 Pi + 8 proline + 14 serine + 12 threonine + 8 tryptophan + 4 tyrosine + 24 valine in the lysosome. HMR_5282, encoded by CTSB or CTSZ or CTSA or CTSF or CTSW or CTSC or CTSO or CTSD or LGMN or CTSK or CTSS or TPP1 or CTSL or LOC111166812 or LOC111171097 or CTSH.
- apoA1 + 266 ATP + 532 H2O -> 266 ADP + 23 alanine + 17 arginine + 5 asparagine + 16 aspartate + 30 glutamate + 19 glutamine + 11 glycine + 273 H+ + 6 histidine + 41 leucine + 22 lysine + 4 methionine + 8 phenylalanine + 266 Pi + 10 proline + 16 serine + 12 threonine + 5 tryptophan + 7 tyrosine + 15 valine in the cytosol. HMR_5283, no gene assigned.
- apoA1 + 266 ATP + 532 H2O -> 266 ADP + 23 alanine + 17 arginine + 5 asparagine + 16 aspartate + 30 glutamate + 19 glutamine + 11 glycine + 273 H+ + 6 histidine + 41 leucine + 22 lysine + 4 methionine + 8 phenylalanine + 266 Pi + 10 proline + 16 serine + 12 threonine + 5 tryptophan + 7 tyrosine + 15 valine in the lysosome. HMR_5284, encoded by CTSB or CTSZ or CTSA or CTSF or CTSW or CTSC or CTSO or CTSD or LGMN or CTSK or CTSS or TPP1 or CTSL or LOC111166812 or LOC111171097 or CTSH.
- 284 ATP + 568 H2O + STAR -> 284 ADP + 21 alanine + 20 arginine + 11 asparagine + 10 aspartate + 5 cysteine + 22 glutamate + 17 glutamine + 21 glycine + 277 H+ + 6 histidine + 10 isoleucine + 31 leucine + 19 lysine + 12 methionine + 6 phenylalanine + 284 Pi + 12 proline + 20 serine + 12 threonine + 5 tryptophan + 4 tyrosine + 21 valine in the lysosome. HMR_5285, encoded by CTSB or CTSZ or CTSA or CTSF or CTSW or CTSC or CTSO or CTSD or LGMN or CTSK or CTSS or TPP1 or CTSL or LOC111166812 or LOC111171097 or CTSH.
- 192 ATP + GM2A + 384 H2O -> 192 ADP + 10 alanine + 4 arginine + 3 asparagine + 9 aspartate + 8 cysteine + 11 glutamate + 4 glutamine + 13 glycine + 197 H+ + 3 histidine + 12 isoleucine + 28 leucine + 11 lysine + 4 methionine + 5 phenylalanine + 192 Pi + 19 proline + 20 serine + 10 threonine + 3 tryptophan + 4 tyrosine + 12 valine in the lysosome. HMR_5286, encoded by CTSB or CTSZ or CTSA or CTSF or CTSW or CTSC or CTSO or CTSD or LGMN or CTSK or CTSS or TPP1 or CTSL or LOC111166812 or LOC111171097 or CTSH.
- apocytochrome-C + 324 ATP + 648 H2O -> 324 ADP + 38 alanine + 23 arginine + 5 asparagine + 14 aspartate + 6 cysteine + 15 glutamate + 7 glutamine + 28 glycine + 316 H+ + 10 histidine + 6 isoleucine + 37 leucine + 14 lysine + 14 methionine + 10 phenylalanine + 324 Pi + 26 proline + 25 serine + 10 threonine + 3 tryptophan + 14 tyrosine + 20 valine in the lysosome. HMR_5287, encoded by CTSB or CTSZ or CTSA or CTSF or CTSW or CTSC or CTSO or CTSD or LGMN or CTSK or CTSS or TPP1 or CTSL or LOC111166812 or LOC111171097 or CTSH.
- 349 ATP + glycogenin + 698 H2O -> 349 ADP + 22 alanine + 12 arginine + 12 asparagine + 26 aspartate + 6 cysteine + 15 glutamate + 14 glutamine + 18 glycine + 360 H+ + 9 histidine + 12 isoleucine + 39 leucine + 18 lysine + 8 methionine + 20 phenylalanine + 349 Pi + 15 proline + 31 serine + 25 threonine + 7 tryptophan + 13 tyrosine + 28 valine in the cytosol. HMR_5288 (EC 4.2.1.134), encoded by HACD1 or HACD2. PMID 10395894, 10721716, 15489334, 8602861, 8661012.
- 467 ATP + 934 H2O + PPARA -> 467 ADP + 31 alanine + 19 arginine + 19 asparagine + 27 aspartate + 19 cysteine + 34 glutamate + 16 glutamine + 28 glycine + 476 H+ + 13 histidine + 29 isoleucine + 47 leucine + 33 lysine + 15 methionine + 22 phenylalanine + 467 Pi + 20 proline + 37 serine + 18 threonine + 14 tyrosine + 27 valine in the lysosome. HMR_5289, encoded by CTSB or CTSZ or CTSA or CTSF or CTSW or CTSC or CTSO or CTSD or LGMN or CTSK or CTSS or TPP1 or CTSL or LOC111166812 or LOC111171097 or CTSH.
- apoB48 + 4562 ATP + 9124 H2O -> 4562 ADP + 276 alanine + 150 arginine + 245 asparagine + 234 aspartate + 24 cysteine + 297 glutamate + 231 glutamine + 207 glycine + 4587 H+ + 114 histidine + 287 isoleucine + 536 leucine + 356 lysine + 79 methionine + 224 phenylalanine + 4562 Pi + 171 proline + 393 serine + 299 threonine + 37 tryptophan + 153 tyrosine + 250 valine in the lysosome. HMR_5290, encoded by CTSB or CTSZ or CTSA or CTSF or CTSW or CTSC or CTSO or CTSD or LGMN or CTSK or CTSS or TPP1 or CTSL or LOC111166812 or LOC111171097 or CTSH.
- 474 ATP + 948 H2O + LPL -> 474 ADP + 34 alanine + 22 arginine + 20 asparagine + 22 aspartate + 10 cysteine + 31 glutamate + 13 glutamine + 32 glycine + 470 H+ + 16 histidine + 25 isoleucine + 38 leucine + 35 lysine + 7 methionine + 21 phenylalanine + 474 Pi + 20 proline + 43 serine + 25 threonine + 9 tryptophan + 17 tyrosine + 35 valine in the lysosome. HMR_5291, no gene assigned.
- 104 ATP + 208 H2O + thioredoxin -> 104 ADP + 8 alanine + 3 asparagine + 7 aspartate + 5 cysteine + 10 glutamate + 5 glutamine + 5 glycine + 109 H+ + histidine + 4 isoleucine + 6 leucine + 12 lysine + 3 methionine + 9 phenylalanine + 104 Pi + 3 proline + 7 serine + 4 threonine + tryptophan + tyrosine + 11 valine in the cytosol. HMR_9817, no gene assigned.
- 165 ATP + 330 H2O + mitothioredoxin -> 165 ADP + 11 alanine + 9 arginine + 4 asparagine + 12 aspartate + 3 cysteine + 6 glutamate + 10 glutamine + 10 glycine + 163 H+ + 3 histidine + 9 isoleucine + 15 leucine + 11 lysine + 4 methionine + 6 phenylalanine + 165 Pi + 12 proline + 8 serine + 12 threonine + 2 tryptophan + 2 tyrosine + 17 valine in the cytosol. HMR_9818, no gene assigned.

Subsystem: Protein degradation